L-tryptophan degradation via kynurenine pathway in Caballeronia fortuita

Class: Amino-acid degradation. Proteins placed by automatic annotation (unreviewed entries).

Sub-pathway: L-kynurenine from L-tryptophan
Step 1 of 2: tryptophan 2,3-dioxygenase (EC 1.13.11.11). Genes: kynA (AWB77_03124, A0A158BRH6)
  L-tryptophan + O2 = N-formyl-L-kynurenine [RHEA:24536]
Step 2 of 2: arylformamidase (EC 3.5.1.9). Genes: kynB (AWB77_03122, A0A158BRF6)
  N-formyl-L-kynurenine + H2O = L-kynurenine + formate + H(+) [RHEA:13009]
